# Starch and sucrose metabolism - Giardia lamblia
KEGG pathway gla00500
Organism: Giardia lamblia (Eukaryotes > Protists > Metamonada > Diplomonads)
Genes are placed on KEGG's reference pathway by orthology. The organism may not use every step.
Only part of this genome's gene assignments is listed here.
Class: Metabolism > Carbohydrate metabolism

## Glycogen biosynthesis, glucose-1P => glycogen/starch (module M00854, partly present)
1. D-Glucose 1-phosphate => UDP-glucose. UTP + D-Glucose 1-phosphate <=> Diphosphate + UDP-glucose (R00289, EC 2.7.7.9). Catalysed by UTP--glucose-1-phosphate uridylyltransferase: GL50803_0029307.
2. UDP-glucose => Amylose. UDP-glucose + Amylose <=> UDP + Amylose (R00292, EC 2.4.1.11). Catalysed by glycogen synthase: GL50803_00104031.
3. From the substrate of step 1: D-Glucose 1-phosphate => ADP-glucose. Reaction R00948.
4. ADP-glucose => Amylose. Reaction R02421.
5. Amylose <=> Starch (R02110, EC 2.4.1.18). Catalysed by 1,4-alpha-glucan branching enzyme: GL50803_0015823.

## Further reactions
Starch => D-Glucose 1-phosphate. Starch + Orthophosphate <=> Amylose + D-Glucose 1-phosphate (R02111, EC 2.4.1.1). Catalysed by glycogen phosphorylase: GL50803_006226.
D-Glucose => D-Glucose 6-phosphate. ATP + D-Glucose <=> ADP + D-Glucose 6-phosphate (R00299, EC 2.7.1.2). Catalysed by glucokinase: GL50803_008826.
D-Glucose 6-phosphate <=> D-Fructose 6-phosphate (R00771, EC 5.3.1.9). Catalysed by glucose-6-phosphate isomerase: GL50803_009115.
ADP-glucose => D-Glucose 1-phosphate. ADP-glucose + H2O <=> AMP + D-Glucose 1-phosphate (R00951, EC 3.6.1.21). Catalysed by ADP-sugar diphosphatase: GL50803_004204.

## Other genes on the map
GL50803_0011448: Phosphomannomutase-2 [K15779; EC 5.4.2.2, 5.4.2.7]
GL50803_0017254: phosphoglucomutase [K15779; EC 5.4.2.2, 5.4.2.7]
